Hexose metabolism in Sphingobium psychrophilum

Class: Carbohydrate metabolism. Proteins placed by automatic annotation (unreviewed entries).

Member: aldose 1-epimerase (EC 5.1.3.3). Genes: HHL08_06455 (A0A7X9ZSQ7)
  alpha-D-glucose = beta-D-glucose [RHEA:10264]
